A KEGG organism pathway
Organism: Methylosinus sporium (Prokaryotes > Bacteria > Alphaproteobacteria > Methylosinus)
Derived from the reference map by orthology, which does not show that the pathway is active here.
Only part of this genome's gene assignments is listed here.

[Reactions]
  3-Hydroxyanthranilate => Cinnavalininate. 2 3-Hydroxyanthranilate + 4 Oxygen <=> Cinnavalininate + 2 Superoxide + 2 Hydrogen peroxide + 2 H+ (R02670, EC 1.11.1.21). Catalysed by catalase-peroxidase: katG (MSP5_000863).
  2-Oxoadipate => Glutaryl-CoA. 2-Oxoadipate + CoA + NAD+ <=> Glutaryl-CoA + CO2 + NADH + H+ (R01933, EC 1.2.1.-). Catalysed by dihydrolipoyl dehydrogenase: lpdA (MSP5_000076), lpdA (MSP5_002921); 2-oxoglutarate dehydrogenase E2 component (dihydrolipoamide succinyltransferase): odhB (MSP5_001770).
  Crotonoyl-CoA => (S)-3-Hydroxybutanoyl-CoA. (S)-3-Hydroxybutanoyl-CoA <=> Crotonoyl-CoA + H2O (R03026, EC 4.2.1.17). Catalysed by enoyl-CoA hydratase: MSP5_003965.

Name of this pathway: Tryptophan metabolism - Methylosinus sporium
KEGG pathway mspr00380
Class: Metabolism > Amino acid metabolism
